One subsystem of EMBL GEMs Altererythrobacter xiamenensis CGMCC 1 12494, a genome-scale metabolic model of Altererythrobacter xiamenensis CGMCC 1 12494: 5 reactions and 2 genes.
The model file names no subsystems; reactions are grouped by the subsystem or pathway that their identifiers have in BiGG, VMH, KEGG or MetaCyc, so a group may be only a fragment of its pathway.

- ATP + Deamino-NAD+ + L-Glutamine + H2O → AMP + L-Glutamate + H+ + NAD+ + Diphosphate in the cytosol. Nicotinate-mononucleotide adenylyltransferase (EC 6.3.5.1), encoded by WP_086436928.1.
- H2O + NMN → Phosphate + N Ribosylnicotinamide C11H15N2O5 in the cytosol. Nicotinamide ribonucleotide phosphohydrolase (EC 3.1.3.5), encoded by WP_086437280.1.
- Phosphate + N Ribosylnicotinamide C11H15N2O5 ⇌ H+ + Nicotinamide + Alpha-D-Ribose 1-phosphate in the cytosol. Purine nucleoside phosphorylase (EC 2.4.2.1), no gene assigned.
- H+ + Nicotinate + Alpha-D-Ribose 1-phosphate → Phosphate + Nicotinate D-ribonucleoside in the cytosol. Nucleotide phosphatase (EC 2.4.2.1), no gene assigned.
- ATP + Nicotinate D-ribonucleoside → ADP + H+ + Nicotinate D-ribonucleotide in the cytosol. Nicotinate D-ribonucleotide synthase (ATP) (EC 2.7.1.173), encoded by WP_086437280.1.

Subsystem: NAD Metabolism